MapMan bin: Cell cycle organisation > cell cycle control > cyclin-dependent regulation > cyclin-dependent protein kinase complex > scaffolding component CKS
Species: Brassica oleracea
Database: MapMan bin assignment (PLAZA 5.0)
Identifier: 13.1.1.2.8
Parent bin: Cell cycle organisation > cell cycle control > cyclin-dependent regulation > cyclin-dependent protein kinase complex

Genes assigned to this bin (2):
- BolC4t27242H
- BolC5t33525H
